MapMan bin: Chromatin organisation > DNA methylation > RNA-independent DNA methylation > chromatin remodeling factor (DDM1)
Species: Hordeum vulgare
Database: MapMan bin assignment (PLAZA 5.0)
Identifier: 12.5.2.1
Parent bin: Chromatin organisation > DNA methylation > RNA-independent DNA methylation

Genes assigned to this bin (3):
- Horvu_MOREX_7H01G075400
- Horvu_MOREX_4H01G055200
- Horvu_MOREX_2H01G560300
